D-ribose degradation in Escherichia coli O83:H1 str. NRG 857C

Class: Carbohydrate metabolism. Proteins placed by automatic annotation (unreviewed entries).

Sub-pathway: D-ribose 5-phosphate from beta-D-ribopyranose
Step 1 of 2: D-ribose pyranase (EC 5.4.99.62). Genes: rbsD (NRG857_18665, A0A0H3ENY8)
  beta-D-ribopyranose = beta-D-ribofuranose [RHEA:25432]
Step 2 of 2: ribokinase (EC 2.7.1.15). Genes: rbsK (NRG857_18685, A0A0H3EP36)
  D-ribose + ATP = D-ribose 5-phosphate + ADP + H(+) [RHEA:13697]
